Phenylalanine metabolism - Phenylobacterium montanum
KEGG pathway caul00360
Organism: Phenylobacterium montanum (Prokaryotes > Bacteria > Alphaproteobacteria > Phenylobacterium)
Projected from a reference pathway through KEGG orthologs, so not all of it need apply to this organism.
Class: Metabolism > Amino acid metabolism

Trans-cinnamate degradation, trans-cinnamate => acetyl-CoA (module M00545, partly present):
(1) trans-Cinnamate => cis-3-(3-Carboxyethenyl)-3,5-cyclohexadiene-1,2-diol. trans-Cinnamate + Oxygen + NADH + H+ <=> cis-3-(3-Carboxyethenyl)-3,5-cyclohexadiene-1,2-diol + NAD+ (R06783, EC 1.14.12.19). Catalysed by 3-phenylpropionate/trans-cinnamate dioxygenase ferredoxin reductase component: KCG34_17365.
(2) cis-3-(3-Carboxyethenyl)-3,5-cyclohexadiene-1,2-diol => trans-2,3-Dihydroxycinnamate. Reaction R06785. No gene is listed for this step.
(3) From the substrate of step 1: trans-Cinnamate => trans-3-Hydroxycinnamate. Reaction R06781. No gene is listed for this step.
(4) trans-3-Hydroxycinnamate => trans-2,3-Dihydroxycinnamate. trans-3-Hydroxycinnamate + Oxygen + NADH + H+ <=> trans-2,3-Dihydroxycinnamate + H2O + NAD+ (R06787, EC 1.14.13.127). Catalysed by 3-(3-hydroxy-phenyl)propionate hydroxylase: KCG34_10540.
(5) trans-2,3-Dihydroxycinnamate => 2-Hydroxy-6-ketononatrienedioate. Reaction R06788. No gene is listed for this step.
(6) 2-Hydroxy-6-ketononatrienedioate => 2-Hydroxy-2,4-pentadienoate. Reaction R06789. No gene is listed for this step.
(7) 2-Hydroxy-2,4-pentadienoate => 4-Hydroxy-2-oxopentanoate. 2-Hydroxy-2,4-pentadienoate + H2O <=> 4-Hydroxy-2-oxopentanoate (R02601, EC 4.2.1.80). Catalysed by 2-keto-4-pentenoate hydratase: KCG34_11040.
(8) 4-Hydroxy-2-oxopentanoate => Acetaldehyde. Acetaldehyde + Pyruvate <=> 4-Hydroxy-2-oxopentanoate (R00750, EC 4.1.3.39). Catalysed by 4-hydroxy 2-oxovalerate aldolase: dmpG (KCG34_11030).
(9) Acetaldehyde <=> Acetyl-CoA. Acetaldehyde + CoA + NAD+ <=> Acetyl-CoA + NADH + H+ (R00228, EC 1.2.1.10). Catalysed by acetaldehyde dehydrogenase: KCG34_11035.

Further reactions:
2-(1,2-Epoxy-1,2-dihydrophenyl)acetyl-CoA <=> 2-Oxepin-2(3H)-ylideneacetyl-CoA (R09837, EC 5.3.3.18). Catalysed by 2-(1,2-epoxy-1,2-dihydrophenyl)acetyl-CoA isomerase: KCG34_05820, KCG34_07450.
3-Oxo-5,6-dehydrosuberyl-CoA => 5-Carboxy-2-pentenoyl-CoA. 3-Oxo-5,6-dehydrosuberyl-CoA + CoA <=> 5-Carboxy-2-pentenoyl-CoA + Acetyl-CoA (R09839, EC 2.3.1.223). Catalysed by 2-(1,2-epoxy-1,2-dihydrophenyl)acetyl-CoA isomerase: KCG34_05820, KCG34_07450.
5-Carboxy-2-pentenoyl-CoA => (3S)-3-Hydroxyadipyl-CoA. 5-Carboxy-2-pentenoyl-CoA + H2O <=> (3S)-3-Hydroxyadipyl-CoA (R06942, EC 4.2.1.17). Catalysed by enoyl-CoA hydratase: KCG34_23650.
(3S)-3-Hydroxyadipyl-CoA => 3-Oxoadipyl-CoA. (3S)-3-Hydroxyadipyl-CoA + NAD+ <=> 3-Oxoadipyl-CoA + NADH + H+ (R06941, EC 1.1.1.157). Catalysed by 3-hydroxybutyryl-CoA dehydrogenase: KCG34_14510.
3-(3-Hydroxyphenyl)propanoic acid => 3-(2,3-Dihydroxyphenyl)propanoate. 3-(3-Hydroxyphenyl)propanoic acid + Oxygen + NADH + H+ <=> 3-(2,3-Dihydroxyphenyl)propanoate + H2O + NAD+ (R06786, EC 1.14.13.127). Catalysed by 3-(3-hydroxy-phenyl)propionate hydroxylase: KCG34_10540.
Phenylpropanoate => cis-3-(Carboxy-ethyl)-3,5-cyclo-hexadiene-1,2-diol. Phenylpropanoate + Oxygen + NADH + H+ <=> cis-3-(Carboxy-ethyl)-3,5-cyclo-hexadiene-1,2-diol + NAD+ (R06782, EC 1.14.12.19). Catalysed by 3-phenylpropionate/trans-cinnamate dioxygenase ferredoxin reductase component: KCG34_17365.
Phenylpyruvate <=> L-Phenylalanine. L-Phenylalanine + 2-Oxoglutarate <=> Phenylpyruvate + L-Glutamate (R00694, EC 2.6.1.1, 2.6.1.9). Catalysed by aspartate aminotransferase: KCG34_09085; histidinol-phosphate aminotransferase: KCG34_17815.
Phenylpyruvate => 2-Hydroxyphenylacetate. Phenylpyruvate + Oxygen <=> 2-Hydroxyphenylacetate + CO2 (R01372, EC 1.13.11.27). Catalysed by 4-hydroxyphenylpyruvate dioxygenase: hppD (KCG34_09690).
D-Phenylalanine <=> Phenylpyruvate. D-Phenylalanine + 2-Oxoglutarate <=> Phenylpyruvate + D-Glutamate (R01582, EC 2.6.1.21). Catalysed by D-alanine transaminase: KCG34_03045.
2-Phenylacetamide => Phenylacetic acid. 2-Phenylacetamide + H2O <=> Phenylacetic acid + Ammonia (R02540, EC 3.5.1.4). Catalysed by amidase: KCG34_01755, KCG34_04765, KCG34_05025, KCG34_13240, KCG34_14380, KCG34_15300, KCG34_22940.
L-Phenylalanine => 2-Phenylacetamide. L-Phenylalanine + Oxygen <=> 2-Phenylacetamide + CO2 (R00698, EC 1.11.1.21). Catalysed by catalase-peroxidase: katG (KCG34_05595).
L-Phenylalanine => Phenethylamine. L-Phenylalanine <=> Phenethylamine + CO2 (R00699, EC 4.1.1.28). Catalysed by aromatic-L-amino-acid/L-tryptophan decarboxylase: KCG34_12965.
Phenethylamine <=> Phenylacetaldehyde. Phenethylamine + Oxygen + H2O <=> Phenylacetaldehyde + Ammonia + Hydrogen peroxide (R02613, EC 1.4.3.4). Catalysed by monoamine oxidase: KCG34_05095, KCG34_17385.
L-Phenylalanine => L-Tyrosine. Tetrahydrobiopterin + L-Phenylalanine + Oxygen <=> Dihydrobiopterin + L-Tyrosine + H2O (R01795, EC 1.14.16.1). Catalysed by phenylalanine-4-hydroxylase: KCG34_20415.
Phenylethyl alcohol <=> Phenylacetaldehyde. Phenylethyl alcohol + NAD+ <=> Phenylacetaldehyde + NADH + H+ (R02611, EC 1.1.1.90). Catalysed by aryl-alcohol dehydrogenase: KCG34_07270.
